Organism: Secale cereale
Source: MapMan bin assignment (PLAZA 5.0)

Protein (1):
GWHGASIY016729

Protein (1):
GWHGASIY013243

Deubiquitinase (4):
GWHGASIY008270, GWHGASIY016121, GWHGASIY019611, GWHGASIY025147

Factor (1):
GWHGASIY034521

MapMan bin: DNA damage response > nucleotide excision repair (NER) > transcription-coupled nucleotide excision repair (TC-NER)
Identifier: 14.6.2
Parent bin: DNA damage response > nucleotide excision repair (NER)
Child terms with annotated genes: DNA damage response > nucleotide excision repair (NER) > transcription-coupled nucleotide excision repair (TC-NER) > DNA repair protein (CSA) (1); DNA damage response > nucleotide excision repair (NER) > transcription-coupled nucleotide excision repair (TC-NER) > DNA repair protein (CSB/ERCC6) (1); DNA damage response > nucleotide excision repair (NER) > transcription-coupled nucleotide excision repair (TC-NER) > deubiquitinase (UBP12-13) (4); DNA damage response > nucleotide excision repair (NER) > transcription-coupled nucleotide excision repair (TC-NER) > DNA repair factor (UVSSA) (1)
